Oxidative phosphorylation in Leptospira kanakyensis

Class: Energy metabolism. Proteins placed by automatic annotation (unreviewed entries).

Member: cytochrome-c oxidase (EC 7.1.1.9). Genes: ctaD (EHQ18_00890, A0A6N4Q7W3)
  4 Fe(II)-[cytochrome c] + O2 + 8 H(+)(in) = 4 Fe(III)-[cytochrome c] + 2 H2O + 4 H(+)(out) [RHEA:11436]
